Gut microbiome atlas model msp_0452: Arginine and proline metabolism
Organism: unclassified Clostridiales 5 (metagenomic species pangenome msp_0452)
21 reactions.
The model file names no subsystems; reactions are grouped by the subsystem or pathway that their identifiers have in BiGG, VMH, KEGG or MetaCyc, so a group may be only a fragment of its pathway.

reaction | equation | compartment | EC | gene rule | PMID
L-Arginine iminohydrolase | H2O + L-Arginine → NH3 + Citrulline | cytosol | 3.5.3.6 | - | -
L-Arginine,NADPH:oxygen oxidoreductase (nitric-oxide-forming) | 3 NADPH + 4 O2 + 2 L-Arginine + 3 H+ ⇌ 4 H2O + 3 NADP + 2 Citrulline + 2 NO | cytosol | 1.14.13.39 | - | -
Agmatine amidinohydrolase | H2O + Agmatine → Urea + Putrescine | cytosol | 3.5.3.11 | - | -
Acetyl-CoA:alkane-alpha,omega-diamine N-acetyltransferase | Acetyl-CoA + Putrescine → CoA + H+ + N-Acetylputrescine | cytosol | 2.3.1.57 | - | -
N-Acetylputrescine:oxygen | H2O + O2 + N-Acetylputrescine → NH3 + H2O2 + N4-Acetylaminobutanal | cytosol | 1.4.3.4 | - | -
N4-Acetylaminobutanal:NAD+ oxidoreductase | H2O + NAD + N4-Acetylaminobutanal → NADH + 2 H+ + 4-Acetamidobutanoate | cytosol | 1.2.1.3 | - | -
Agmatine iminohydrolase | H2O + Agmatine → NH3 + N-Carbamoylputrescine | cytosol | 3.5.3.12 | - | -
4-Aminobutyraldehyde:NAD+ oxidoreductase | H2O + NADP + 4-Aminobutanal → NADPH + 2 H+ + GABA | cytosol | 1.2.1.3 | - | -
N2-Acetyl-L-ornithine:2-oxoglutarate aminotransferase | 2-Oxoglutarate + N-Acetylornithine ⇌ L-Glutamate + 2-Acetamido-5-oxopentanoate | cytosol | 2.6.1.11 | - | -
Acetyl-CoA:L-glutamate N-acetyltransferase | Acetyl-CoA + L-Glutamate → CoA + H+ + N-Acetyl-L-glutamate | cytosol | 2.3.1.1 | - | -
N2-Acetyl-L-ornithine:L-glutamate N-acetyltransferase | L-Glutamate + N-Acetylornithine ⇌ Ornithine + N-Acetyl-L-glutamate | cytosol | 2.3.1.35 | - | -
L-Ornithine carboxy-lyase | Ornithine + H+ → CO2 + Putrescine | cytosol | 4.1.1.17 | - | -
L-Ornithine ammonia-lyase(cyclizing) | Ornithine → NH3 + H+ + L-Proline | cytosol | 4.3.1.12 | - | -
L-Proline:NAD+ 5-oxidoreductase | NAD + L-Proline ⇌ NADH + H+ + 1-Pyrroline-5-carboxylate | cytosol | 1.5.1.2 | - | -
L-Proline:NADP+ 5-oxidoreductase | NADP + L-Proline ⇌ NADPH + H+ + 1-Pyrroline-5-carboxylate | cytosol | 1.5.1.2 | - | -
Carbamoyl-phosphate:L-ornithine carbamoyltransferase | Ornithine + Carbamoylphosphate → Phosphate + 2 H+ + Citrulline | cytosol | 2.1.3.3 | - | -
ATP:N-acetyl-L-glutamate 5-phosphotransferase | ATP + H+ + N-Acetyl-L-glutamate ⇌ ADP + n-acetylglutamyl-phosphate | cytosol | 2.7.2.8 | - | -
N-Acetyl-L-glutamate-5-semialdehyde:NADP+ 5-oxidoreductase | NADP + Phosphate + 2-Acetamido-5-oxopentanoate ⇌ NADPH + n-acetylglutamyl-phosphate | cytosol | 1.2.1.38 | - | -
4-aminobutanal:NAD+ 1-oxidoreductase | H2O + NAD + 4-Aminobutanal → NADH + 2 H+ + GABA | cytosol | 1.2.1.19, 1.2.1.3 | - | -
trans-4-Hydroxy-L-proline:NAD+ 5-oxidoreductase | NAD + trans-4-Hydroxy-L-proline ⇌ NADH + H+ + 3-Hydroxy-L-1-pyrroline-5-carboxylate | cytosol | 1.5.1.2, 1.5.1.12 | - | -
trans-4-Hydroxy-L-proline:NADP+ 5-oxidoreductase | NADP + trans-4-Hydroxy-L-proline ⇌ NADPH + H+ + 3-Hydroxy-L-1-pyrroline-5-carboxylate | cytosol | 1.5.1.2, 1.5.1.12 | - | -